A KEGG organism pathway
Organism: Microbacterium betulae (Prokaryotes > Bacteria > Actinomycetota > Microbacterium)
The steps and any description are KEGG's general ones. This genome's genes are matched to them by orthology.

## Reaction sequence 1
Step 1: Choline => Betaine aldehyde. Choline + Oxygen <=> Betaine aldehyde + Hydrogen peroxide (R01022, EC 1.1.3.17). Catalysed by choline oxidase: N8K70_13180.
Step 2: Betaine aldehyde => Betaine. Betaine aldehyde + NAD+ + H2O <=> Betaine + NADH + 2 H+ (R02565, EC 1.2.1.8). Catalysed by betaine-aldehyde dehydrogenase: N8K70_13185. Alternatively: Betaine aldehyde + NADP+ + H2O <=> Betaine + NADPH + 2 H+ (R02566, EC 1.2.1.8). Catalysed by betaine-aldehyde dehydrogenase: N8K70_13185. Alternatively: Betaine aldehyde + Oxygen + H2O <=> Betaine + Hydrogen peroxide (R08211, EC 1.1.3.17). Catalysed by choline oxidase: N8K70_13180.

## Reaction sequence 2 (genes listed for only part of it)
Step 1: Tetrahydrofolate <=> 5,10-Methylenetetrahydrofolate. 5,10-Methylenetetrahydrofolate + Glycine + H2O <=> Tetrahydrofolate + L-Serine (R00945, EC 2.1.2.1). Catalysed by glycine hydroxymethyltransferase: N8K70_03425.
Step 2: 5,10-Methylenetetrahydrofolate <=> 5,10-Methenyltetrahydrofolate. 5,10-Methylenetetrahydrofolate + NADP+ <=> 5,10-Methenyltetrahydrofolate + NADPH (R01220, EC 1.5.1.5). Catalysed by methylenetetrahydrofolate dehydrogenase (NADP+) / methenyltetrahydrofolate cyclohydrolase: N8K70_03430.
Step 3: 5,10-Methenyltetrahydrofolate <=> 10-Formyltetrahydrofolate. 5,10-Methenyltetrahydrofolate + H2O <=> 10-Formyltetrahydrofolate + H+ (R01655, EC 3.5.4.9). Catalysed by methylenetetrahydrofolate dehydrogenase (NADP+) / methenyltetrahydrofolate cyclohydrolase: N8K70_03430.
Step 4: 10-Formyltetrahydrofolate <=> Tetrahydrofolate. Reaction R00943. No gene is listed for this step.

## Reaction sequence 3 (genes listed for only part of it)
Step 1: L-Methionine => S-Adenosyl-L-methionine. Orthophosphate + Diphosphate + S-Adenosyl-L-methionine <=> ATP + L-Methionine + H2O (R00177, EC 2.5.1.6). Catalysed by S-adenosylmethionine synthetase: metK (N8K70_08895).
Step 2: S-Adenosyl-L-methionine => S-Adenosyl-L-homocysteine. S-Adenosyl-L-methionine + DNA cytosine <=> S-Adenosyl-L-homocysteine + 5-Methylcytosine in DNA (R04858, EC 2.1.1.37). Catalysed by DNA (cytosine-5)-methyltransferase 1: N8K70_03775.
Step 3: S-Adenosyl-L-homocysteine => L-Homocysteine. Reaction R00192. No gene is listed for this step.
Step 4: L-Serine + L-Homocysteine => L-Cystathionine. L-Serine + L-Homocysteine <=> L-Cystathionine + H2O (R01290, EC 4.2.1.22). Catalysed by cystathionine beta-synthase: N8K70_00410, N8K70_03475.

## Further reactions
Tetrahydrofolate + N,N-Dimethylglycine => 5,10-Methylenetetrahydrofolate + Sarcosine. N,N-Dimethylglycine + Tetrahydrofolate + Oxygen <=> Sarcosine + 5,10-Methylenetetrahydrofolate + Hydrogen peroxide (R01564, EC 1.5.3.10). Catalysed by dimethylglycine oxidase: N8K70_01950.
Tetrahydrofolate <=> 5,10-Methylenetetrahydrofolate. [Protein]-S8-aminomethyldihydrolipoyllysine + Tetrahydrofolate <=> Dihydrolipoylprotein + 5,10-Methylenetetrahydrofolate + Ammonia (R04125, EC 2.1.2.10). Catalysed by glycine cleavage system T protein (aminomethyltransferase): gcvT (N8K70_07070).
5,10-Methylenetetrahydrofolate <=> Dihydrofolate. dUMP + 5,10-Methylenetetrahydrofolate <=> Dihydrofolate + dTMP (R02101, EC 2.1.1.45). Catalysed by thymidylate synthase: N8K70_11650.
Dihydrofolate <=> Tetrahydrofolate. Tetrahydrofolate + NAD+ <=> Dihydrofolate + NADH + H+ (R00936, EC 1.5.1.3). Catalysed by dihydrofolate reductase: N8K70_11645.
Dihydrofolate <=> Tetrahydrofolate. Tetrahydrofolate + NADP+ <=> Dihydrofolate + NADPH + H+ (R00939, EC 1.5.1.3). Catalysed by dihydrofolate reductase: N8K70_11645.
5,10-Methylenetetrahydrofolate => 5-Methyltetrahydrofolate. 5-Methyltetrahydrofolate + NAD+ <=> 5,10-Methylenetetrahydrofolate + NADH + H+ (R07168, EC 1.5.1.54). Catalysed by methylenetetrahydrofolate reductase (NADH): N8K70_11550.
5,10-Methenyltetrahydrofolate => Folinic acid. Folinic acid <=> 5,10-Methenyltetrahydrofolate + H2O (R02300, EC 2.1.2.10). Catalysed by glycine cleavage system T protein (aminomethyltransferase): gcvT.
Folinic acid => 5,10-Methenyltetrahydrofolate. ATP + Folinic acid + H+ <=> ADP + Orthophosphate + 5,10-Methenyltetrahydrofolate (R02301, EC 6.3.3.2). Catalysed by 5-formyltetrahydrofolate cyclo-ligase: N8K70_04245.
5,10-Methenyltetrahydrofolate => Tetrahydrofolate. 5'-Phosphoribosylglycinamide + 5,10-Methenyltetrahydrofolate + H2O <=> 5'-Phosphoribosyl-N-formylglycinamide + Tetrahydrofolate (R04326, EC 2.1.2.2). Catalysed by phosphoribosylglycinamide formyltransferase 1: purN (N8K70_04765).
10-Formyltetrahydrofolate => Tetrahydrofolate. 10-Formyltetrahydrofolate + H2O <=> Formate + Tetrahydrofolate (R00944, EC 3.5.1.10). Catalysed by formyltetrahydrofolate deformylase: purU (N8K70_16505).
10-Formyltetrahydrofolate <=> Tetrahydrofolate. 10-Formyltetrahydrofolate + 5'-Phosphoribosylglycinamide <=> Tetrahydrofolate + 5'-Phosphoribosyl-N-formylglycinamide (R04325, EC 2.1.2.2). Catalysed by phosphoribosylglycinamide formyltransferase 1: purN.
10-Formyltetrahydrofolate <=> Tetrahydrofolate. 10-Formyltetrahydrofolate + 1-(5'-Phosphoribosyl)-5-amino-4-imidazolecarboxamide <=> Tetrahydrofolate + 1-(5'-Phosphoribosyl)-5-formamido-4-imidazolecarboxamide (R04560, EC 2.1.2.3). Catalysed by phosphoribosylaminoimidazolecarboxamide formyltransferase / IMP cyclohydrolase: purH (N8K70_04770).
Folate => Tetrahydrofolate. Tetrahydrofolate + 2 NAD+ <=> Folate + 2 NADH + 2 H+ (R00937, EC 1.5.1.3). Catalysed by dihydrofolate reductase: N8K70_11645.
Folate => Tetrahydrofolate. Tetrahydrofolate + 2 NADP+ <=> Folate + 2 NADPH + 2 H+ (R00940, EC 1.5.1.3). Catalysed by dihydrofolate reductase: N8K70_11645.
Folate <=> Dihydrofolate. Dihydrofolate + NAD+ <=> Folate + NADH + H+ (R02235, EC 1.5.1.3). Catalysed by dihydrofolate reductase: N8K70_11645.
Folate <=> Dihydrofolate. Dihydrofolate + NADP+ <=> Folate + NADPH + H+ (R02236, EC 1.5.1.3). Catalysed by dihydrofolate reductase: N8K70_11645.

## Other genes on the map
gcvP (N8K70_07080): (GenBank) aminomethyl-transferring glycine dehydrogenase [K00281; EC 1.4.4.2]
lpdA (N8K70_07530): (GenBank) dihydrolipoyl dehydrogenase [K00382; EC 1.8.1.4]
lpdA (N8K70_10760): (GenBank) dihydrolipoyl dehydrogenase [K00382; EC 1.8.1.4]
gcvH (N8K70_07075): (GenBank) glycine cleavage system protein GcvH [K02437]

This pathway is One carbon pool by folate - Microbacterium betulae.
KEGG pathway mbet00670
Class: Metabolism > Metabolism of cofactors and vitamins

## Modules complete in this genome
Tetrahydrofolate biosynthesis, GTP => THF (M00126)
Betaine biosynthesis, choline => betaine (M00555)
Glycine cleavage system (M00621)
